EMBL GEMs Moraxella boevrei DSM 14165: Inorganic Ion Transport and Metabolism
Organism: Moraxella boevrei DSM 14165
16 reactions and 15 genes.
The model file names no subsystems; reactions are grouped by the subsystem or pathway that their identifiers have in BiGG, VMH, KEGG or MetaCyc, so a group may be only a fragment of its pathway.

- H+ [cytosol] + 2 Chloride [periplasm] → 2 Chloride [cytosol] + H+ [periplasm]. Chloride transport out via proton antiport (2:1) (periplasm), no gene assigned.
- Cu2+ [periplasm] → Cu2+ [cytosol]. Copper transport in via permease (no H+), no gene assigned.
- ATP [cytosol] + H2O [cytosol] + Fe-enterobactin [periplasm] → ADP [cytosol] + Fe-enterobactin [cytosol] + H+ [cytosol] + Phosphate [cytosol]. Fe-enterobactin transport via ABC system (periplasm) (EC 3.6.3.34), no gene assigned.
- 2 Fe-enterobactin + Reduced riboflavin → 2 Enterochelin + 2 Fe2+ + 2 H+ + Riboflavin in the cytosol. Fe-enterobactin reduction (Fe(III)-unloading), no gene assigned.
- Enterochelin + UDPglucose → H+ + UDP + Enterobactin monoglycosylated in the cytosol. Glycosyl transferase, no gene assigned.
- UDPglucose + Enterobactin monoglycosylated → H+ + UDP + Salmochelin-S4 in the cytosol. Glycosyl transferase, no gene assigned.
- Enterochelin [periplasm] + H+ [periplasm] → H+ [cytosol] + Enterochelin [extracellular space]. Enterochelin transport (secretion periplasm), encoded by WP_019519330.1 or WP_019520347.1.
- Potassium [cytosol] + H+ [periplasm] → H+ [cytosol] + Potassium [periplasm]. Potassium transport out via proton antiport (periplasm), encoded by WP_019519568.1 or WP_019520294.1.
- ATP [cytosol] + H2O [cytosol] + Molybdate [periplasm] → ADP [cytosol] + H+ [cytosol] + Molybdate [cytosol] + Phosphate [cytosol]. Molybdate transport via ABC system (periplasm) (EC 3.6.3.29), encoded by (WP_019519453.1 and WP_019519454.1 and WP_019519729.1) or (WP_019519925.1 and WP_019519926.1 and WP_019519927.1 and WP_083908850.1).
- Sodium [cytosol] + 2 H+ [periplasm] → 2 H+ [cytosol] + Sodium [periplasm]. Sodium proton antiporter (H:NA is 2) (periplasm), encoded by WP_019519044.1.
- Sodium [cytosol] + H+ [periplasm] → H+ [cytosol] + Sodium [periplasm]. Sodium transport out via proton antiport (cytoplasm to periplasm), encoded by WP_019519568.1 or WP_019520294.1 or WP_019520763.1 or WP_026213042.1.
- Ammonium [periplasm] ⇌ Ammonium [cytosol]. Ammonia reversible transport (periplasm), spontaneous (no gene).
- Nitrite [cytosol] + Nitrate [periplasm] → Nitrate [cytosol] + Nitrite [periplasm]. Nitrate transport in via nitrite antiport (periplasm), encoded by WP_019519785.1.
- H+ [periplasm] + Salmochelin-S4 [periplasm] → H+ [cytosol] + Salmochelin-S4 [extracellular space]. Salmochelin S4 transport secretion periplasm, no gene assigned.
- ATP [cytosol] + H2O [cytosol] + Sulfate [periplasm] → ADP [cytosol] + H+ [cytosol] + Phosphate [cytosol] + Sulfate [cytosol]. Sulfate transport via ABC system (periplasm) (EC 3.6.3.25), encoded by (WP_019519453.1 and WP_019519454.1 and WP_019519729.1) or (WP_019519925.1 and WP_019519926.1 and WP_019519927.1 and WP_083908850.1).
- ATP [cytosol] + H2O [cytosol] + Thiosulfate [periplasm] → ADP [cytosol] + H+ [cytosol] + Phosphate [cytosol] + Thiosulfate [cytosol]. Thiosulfate transport via ABC system (periplasm) (EC 3.6.3.25), encoded by WP_019519925.1 and WP_019519926.1 and WP_019519927.1 and WP_083908850.1.

Genes: WP_019519330.1, WP_019520347.1, WP_019519568.1, WP_019520294.1, WP_019519453.1, WP_019519454.1, WP_019519729.1, WP_019519925.1, WP_019519926.1, WP_019519927.1, WP_083908850.1, WP_019519044.1, WP_019520763.1, WP_026213042.1, WP_019519785.1